AGORA2 Enterococcus dispar ATCC 51266: Peptide metabolism
Organism: Enterococcus dispar ATCC 51266
18 reactions and 3 genes.

- L-alanyl-L-aspartate + H2O ⇌ L-alanine + L-aspartate in the cytosol. Hydrolysis of L-alanyl-L-aspartate (EC 3.4.11.23), encoded by g.29867.CDS.2558 or g.29867.CDS.2298 or g.29867.CDS.241 or g.29867.CDS.241.
- L-alanyl-L-glutamine + H2O ⇌ L-alanine + L-glutamine in the cytosol. Hydrolysis of L-alanyl-L-glutamine (EC 3.4.11.23), encoded by g.29867.CDS.2558 or g.29867.CDS.2298 or g.29867.CDS.241 or g.29867.CDS.241.
- L-alanyl-L-glutamate + H2O ⇌ L-alanine + L-glutamate in the cytosol. Hydrolysis of L-alanyl-L-glutamate (EC 3.4.11.23), encoded by g.29867.CDS.2558 or g.29867.CDS.2298 or g.29867.CDS.241 or g.29867.CDS.241.
- L-alanylglycine + H2O ⇌ L-alanine + Glycine in the cytosol. Hydrolysis of L-alanylglycine (EC 3.4.11.23), encoded by g.29867.CDS.2558 or g.29867.CDS.2298 or g.29867.CDS.241 or g.29867.CDS.241.
- L-alanyl-L-histidine + H2O ⇌ L-alanine + L-histidine in the cytosol. Hydrolysis of L-alanyl-L-histidine (EC 3.4.11.23), encoded by g.29867.CDS.2558 or g.29867.CDS.2298 or g.29867.CDS.241 or g.29867.CDS.241.
- L-alanyl-L-leucine + H2O ⇌ L-alanine + L-leucine in the cytosol. Hydrolysis of L-alanyl-L-leucine (EC 3.4.11.23), encoded by g.29867.CDS.2558 or g.29867.CDS.2298 or g.29867.CDS.241 or g.29867.CDS.241.
- L-alanyl-L-threonine + H2O ⇌ L-alanine + L-threonine in the cytosol. Hydrolysis of L-alanyl-L-threonine (EC 3.4.11.23), encoded by g.29867.CDS.2558 or g.29867.CDS.2298 or g.29867.CDS.241 or g.29867.CDS.241.
- H2O + L-methionyl-L-alanine ⇌ L-alanine + L-methionine in the cytosol. Hydrolysis of L-methionyl-L-alanine (EC 3.4.11.23), encoded by g.29867.CDS.2558 or g.29867.CDS.2298 or g.29867.CDS.241 or g.29867.CDS.241.
- Glycyl-L-methionine + H2O ⇌ Glycine + L-methionine in the cytosol. Hydrolysis of Glycyl-L-methionine (EC 3.4.11.23), encoded by g.29867.CDS.2558 or g.29867.CDS.2298 or g.29867.CDS.241 or g.29867.CDS.241.
- Glycyl-L-asparagine + H2O ⇌ L-asparagine + Glycine in the cytosol. Hydrolysis of Glycyl-L-asparagine (EC 3.4.11.23), encoded by g.29867.CDS.2558 or g.29867.CDS.2298 or g.29867.CDS.241 or g.29867.CDS.241.
- Glycyl-L-aspartate + H2O ⇌ L-aspartate + Glycine in the cytosol. Hydrolysis of Glycyl-L-aspartate (EC 3.4.11.23), encoded by g.29867.CDS.2558 or g.29867.CDS.2298 or g.29867.CDS.241 or g.29867.CDS.241.
- Glycyl-L-glutamine + H2O ⇌ L-glutamine + Glycine in the cytosol. Hydrolysis of Glycyl-L-glutamine (EC 3.4.11.23), encoded by g.29867.CDS.2558 or g.29867.CDS.2298 or g.29867.CDS.241 or g.29867.CDS.241.
- Glycyl-L-glutamate + H2O ⇌ L-glutamate + Glycine in the cytosol. Hydrolysis of Glycyl-L-glutamate (EC 3.4.11.23), encoded by g.29867.CDS.2558 or g.29867.CDS.2298 or g.29867.CDS.241 or g.29867.CDS.241.
- Glycylleucine + H2O ⇌ Glycine + L-leucine in the cytosol. Hydrolysis of Glycylleucine (EC 3.4.11.2), encoded by g.29867.CDS.2558 or g.29867.CDS.2298 or g.29867.CDS.241 or g.29867.CDS.241.
- Glycylphenylalanine + H2O ⇌ Glycine + L-phenylalanine in the cytosol. Hydrolysis of Glycylphenylalanine (EC 3.4.11.2), encoded by g.29867.CDS.2558 or g.29867.CDS.2298 or g.29867.CDS.241 or g.29867.CDS.241.
- Glycylproline + H2O ⇌ Glycine + L-proline in the cytosol. Hydrolysis of Prolylglycine (EC 3.4.13.18), encoded by g.29867.CDS.2558 or g.29867.CDS.2298 or g.29867.CDS.241 or g.29867.CDS.241.
- Glycyl-L-tyrosine + H2O ⇌ Glycine + L-tyrosine in the cytosol. Hydrolysis of Glycyl-L-tyrosine (EC 3.4.11.23), encoded by g.29867.CDS.2558 or g.29867.CDS.2298 or g.29867.CDS.241 or g.29867.CDS.241.
- Gly-Cys + H2O → L-cysteine + Glycine in the cytosol. Gly-Cys aminopeptidase, encoded by g.29867.CDS.2558 or g.29867.CDS.2298 or g.29867.CDS.241 or g.29867.CDS.241.